Pathway: D-Amino acid metabolism - Zymomonas mobilis subsp. mobilis CP4 = NRRL B-14023
KEGG pathway zmc00470
Organism: Zymomonas mobilis subsp. mobilis CP4 = NRRL B-14023 (Prokaryotes > Bacteria > Alphaproteobacteria > Zymomonas)
Projected from a reference pathway through KEGG orthologs, so not all of it need apply to this organism.
Class: Metabolism > Metabolism of other amino acids

Reactions
- D-Arginine => 5-Guanidino-2-oxopentanoate. D-Arginine + Acceptor + H2O <=> 5-Guanidino-2-oxopentanoate + Ammonia + Reduced acceptor (R11018, EC 1.4.99.6). Catalysed by D-arginine dehydrogenase: A265_01689.
- L-Alanine <=> D-Alanine (R00401, EC 5.1.1.1). Catalysed by alanine racemase: alr (A265_01562).
- D-Alanine => D-Alanyl-D-alanine. ATP + 2 D-Alanine <=> ADP + Orthophosphate + D-Alanyl-D-alanine (R01150, EC 6.3.2.4). Catalysed by D-alanine-D-alanine ligase: ddl (A265_00468).
- L-Aspartate <=> D-Aspartate (R00491, EC 5.1.1.13). Catalysed by aspartate racemase: A265_00173, A265_00893, A265_01764.
- D-Glutamine => D-Glutamate. D-Glutamine + H2O <=> D-Glutamate + Ammonia (R01579, EC 3.5.1.2). Catalysed by phosphoribosylformylglycinamidine synthase subunit PurQ / glutaminase: purQ (A265_01617).
- D-Glutamate => UDP-N-acetylmuramoyl-L-alanyl-D-glutamate. ATP + UDP-N-acetylmuramoyl-L-alanine + D-Glutamate <=> ADP + Orthophosphate + UDP-N-acetylmuramoyl-L-alanyl-D-glutamate (R02783, EC 6.3.2.9). Catalysed by UDP-N-acetylmuramoylalanine--D-glutamate ligase: murD (A265_00473).
- N-Acetyl-D-glutamate <=> N-Acetyl-L-glutamate (R13097, EC 5.1.1.25). Catalysed by L-Ala-D/L-Glu epimerase / N-acetyl-D-glutamate racemase: ycjG (A265_00107).
- L-Glutamate <=> D-Glutamate (R00260, EC 5.1.1.3). Catalysed by glutamate racemase: murI (A265_00136).
- LL-2,6-Diaminoheptanedioate <=> meso-2,6-Diaminoheptanedioate (R02735, EC 5.1.1.7). Catalysed by diaminopimelate epimerase: dapF (A265_00252).
- meso-2,6-Diaminoheptanedioate => L-Lysine. meso-2,6-Diaminoheptanedioate <=> L-Lysine + CO2 (R00451, EC 4.1.1.20). Catalysed by diaminopimelate decarboxylase: lysA (A265_01402).
